Na+-translocating Fd:NADH oxidoreductase in Treponema denticola ATCC 35405

Genome GCF_000008185.1 (Spirochaetota); 6 of 6 orthologous groups present.

- RnfA, Na+-translocating ferredoxin:NAD+ oxidoreductase RNF, RnfA subunit (COG4657; EC 7.2.1.2): TDE_RS04020 (WP_002670118.1, 190 aa)
  2 reduced [2Fe-2S]-[ferredoxin] + Na(+)(in) + NAD(+) + H(+) = 2 oxidized [2Fe-2S]-[ferredoxin] + Na(+)(out) + NADH
- RnfB, Na+-translocating ferredoxin:NAD+ oxidoreductase RNF, RnfB subunit (COG2878; EC 7.2.1.2): TDE_RS09005 (WP_002669703.1, 282 aa)
  2 reduced [2Fe-2S]-[ferredoxin] + Na(+)(in) + NAD(+) + H(+) = 2 oxidized [2Fe-2S]-[ferredoxin] + Na(+)(out) + NADH
- RnfC, Na+-translocating ferredoxin:NAD+ oxidoreductase  RNF, RnfC subunit (COG4656; EC 7.2.1.2): TDE_RS04040 (WP_002682097.1, 480 aa), TDE_RS06655 (WP_002678974.1, 428 aa)
  2 reduced [2Fe-2S]-[ferredoxin] + Na(+)(in) + NAD(+) + H(+) = 2 oxidized [2Fe-2S]-[ferredoxin] + Na(+)(out) + NADH
- RnfD, Na+-translocating ferredoxin:NAD+ oxidoreductase  RNF, RnfD subunit (COG4658; EC 7.2.1.2): TDE_RS04035 (WP_002685644.1, 338 aa), TDE_RS06660 (WP_002678975.1, 344 aa)
  2 reduced [2Fe-2S]-[ferredoxin] + Na(+)(in) + NAD(+) + H(+) = 2 oxidized [2Fe-2S]-[ferredoxin] + Na(+)(out) + NADH
- RnfE, Na+-translocating ferredoxin:NAD+ oxidoreductase  RNF, RnfE subunit (COG4660; EC 7.2.1.2): TDE_RS04025 (WP_002670120.1, 219 aa)
  2 reduced [2Fe-2S]-[ferredoxin] + Na(+)(in) + NAD(+) + H(+) = 2 oxidized [2Fe-2S]-[ferredoxin] + Na(+)(out) + NADH
- RnfG, Na+-translocating ferredoxin:NAD+ oxidoreductase RNF, RnfG subunit (COG4659; EC 7.2.1.2): TDE_RS04030 (WP_002670122.1, 189 aa)
  2 reduced [2Fe-2S]-[ferredoxin] + Na(+)(in) + NAD(+) + H(+) = 2 oxidized [2Fe-2S]-[ferredoxin] + Na(+)(out) + NADH
